FMN biosynthesis in Veillonella rodentium

Class: Cofactor biosynthesis. Proteins placed by automatic annotation (unreviewed entries).

Sub-pathway: FMN from riboflavin (ATP route)
Step 1 of 1: riboflavin kinase (EC 2.7.1.26); FAD synthase (EC 2.7.7.2). Genes: ribF (SAMEA44547418_00800, A0A239YXN6)
  riboflavin + ATP = FMN + ADP + H(+) [RHEA:14357]
  FMN + ATP + H(+) = FAD + diphosphate [RHEA:17237]
